Sfmbt1
Organism: Mus musculus (translated from human by orthology)
Modification: phosphorylation
Evidence: text mining, prediction, high-throughput screens or automatic expansion of pathway diagrams; not curated as such by hand; the effect may be indirect
Protein name: Scm-like with four MBT domains protein 1

Proteins and sites reported downstream:
Tp53: Ser18 [REACH; PMID 28923379]
Trp53: Ser18 [REACH; PMID 28923379]